Lysine metabolism in Ruegeria conchae TW15
Subsystem of EMBL GEMs Ruegeria conchae TW15, a genome-scale metabolic model of Ruegeria conchae TW15. It holds 17 reactions and 11 genes.
The model file names no subsystems; reactions are grouped by the subsystem or pathway that their identifiers have in BiGG, VMH, KEGG or MetaCyc, so a group may be only a fragment of its pathway.

- L-Lysine + O2 -> CO2 + H+ + H2O + 5-Aminopentanamide in the cytosol. Lysine oxygenase (EC 1.13.12.2), no gene assigned.
- H2O + 5-Aminopentanamide -> 5-Aminopentanoate + Ammonia in the cytosol. APENTAMAH (EC 3.5.1.30), no gene assigned.
- 2-Oxoglutarate + 5-Aminopentanoate <-> L-Glutamate + 5-Oxopentanoate in the cytosol. 5-aminopentanoate:2-oxoglutarate aminotransferase (EC 2.6.1.48), no gene assigned.
- L-Glutamate + 2 Oxoadipate <-> 2-Oxoglutarate + L 2 Aminoadipate in the cytosol. 2 aminoadipate transaminase (EC 2.6.1.39), no gene assigned.
- 2-Oxoglutarate + D-Lysine <-> D-Glutamate + 6-Amino-2-oxohexanoate in the cytosol. D Lysine2 oxoglutarate aminotransferase, encoded by WP_010438736.1.
- 6-Amino-2-oxohexanoate <-> H2O + Delta1-Piperideine-2-carboxylate in the cytosol. PPD2CSPp spontaneous cyclization reaction, no gene assigned.
- H+ + NADPH + Delta1-Piperideine-2-carboxylate -> NADP+ + L-Pipecolate in the cytosol. L PipecolateNADP 2 oxidoreductase (EC 1.5.1.21), encoded by WP_029621950.1.
- O2 + L-Pipecolate -> H+ + Hydrogen peroxide + 2,3,4,5-Tetrahydropyridine-2-carboxylate in the cytosol. L Pipecolateoxygen 1 6 oxidoreductase (EC 1.5.3.7), encoded by WP_010441035.1.
- H+ + H2O + 2,3,4,5-Tetrahydropyridine-2-carboxylate <-> L 2 Aminoadipate 6 semialdehyde in the cytosol. AAPSAS (EC 1.2.1.31, 1.4.1.18), no gene assigned.
- H2O + NAD+ + L 2 Aminoadipate 6 semialdehyde -> 2 H+ + NADH + L 2 Aminoadipate in the cytosol. L-aminoadipate-semialdehyde dehydrogenase (NADH) (EC 1.2.1.31), encoded by WP_050806438.1.
- Pyruvate + D-Lysine <-> D-Alanine + 6-Amino-2-oxohexanoate in the cytosol. D Lysinepyruvate aminotransferase, encoded by WP_010438736.1.
- H2O + NAD+ + 5-Oxopentanoate -> 2 H+ + NADH + Glutarate in the cytosol. Glutarate-semialdehyde:NAD+ oxidoreductase (EC 1.2.1.20), encoded by WP_010443040.1 or WP_010443199.1 or WP_010443430.1.
- ATP + CoA + Glutarate -> ADP + Phosphate + Glutaryl-CoA in the cytosol. Glutaryl-CoA synthetase (EC 6.2.1.6), encoded by WP_010443702.1.
- FAD + H+ + Glutaryl-CoA -> Crotonoyl-CoA + CO2 + FADH2 in the cytosol. Glutaryl-CoA dehydrogenase (citosol) (EC 1.3.99.7), encoded by WP_010440143.1.
- L-Lysine <-> D-Lysine in the cytosol. Lysine racemase (EC 5.1.1.9), no gene assigned.
- H+ + 2 Oxoadipate + Lipoamide -> CO2 + S-Glutaryldihydrolipoamide in the cytosol. 2 Oxoadipatelipoamde 2 oxidoreductase decarboxylating and acceptor succinylating (EC 1.2.4.2), encoded by WP_010443694.1.
- CoA + S-Glutaryldihydrolipoamide -> Dihydrolipoamide + Glutaryl-CoA in the cytosol. Glutaryl CoAdihydrolipoamide S succinyltransferase (EC 2.3.1.61), encoded by WP_010443696.1.